# Biotin metabolism - Mycolicibacterium rufum
KEGG pathway mrf00780
Organism: Mycolicibacterium rufum (Prokaryotes > Bacteria > Actinomycetota > Mycolicibacterium)
Projected from a reference pathway through KEGG orthologs, so not all of it need apply to this organism.
Class: Metabolism > Metabolism of cofactors and vitamins

Biotin biosynthesis, pimeloyl-ACP/CoA => biotin (module M00123, complete in this genome)
Step 1: Pimeloyl-[acyl-carrier protein] => 8-Amino-7-oxononanoate. Pimeloyl-[acyl-carrier protein] + L-Alanine <=> 8-Amino-7-oxononanoate + Acyl-carrier protein + CO2 (R10124, EC 2.3.1.47). Catalysed by 8-amino-7-oxononanoate synthase: MJO55_12670.
Step 2: New starting compound: Pimeloyl-CoA => 8-Amino-7-oxononanoate. Pimeloyl-CoA + L-Alanine <=> 8-Amino-7-oxononanoate + CoA + CO2 (R03210, EC 2.3.1.47). Catalysed by 8-amino-7-oxononanoate synthase: MJO55_12670.
Step 3: 8-Amino-7-oxononanoate => 7,8-Diaminononanoate. S-Adenosyl-L-methionine + 8-Amino-7-oxononanoate <=> S-Adenosyl-4-methylthio-2-oxobutanoate + 7,8-Diaminononanoate (R03231, EC 2.6.1.62). Catalysed by adenosylmethionine---8-amino-7-oxononanoate aminotransferase: MJO55_12665.
Step 4: 7,8-Diaminononanoate => Dethiobiotin. ATP + 7,8-Diaminononanoate + CO2 <=> ADP + Orthophosphate + Dethiobiotin (R03182, EC 6.3.3.3). Catalysed by dethiobiotin synthetase: bioD (MJO55_12675).
Step 5: Dethiobiotin => Biotin. Dethiobiotin + Sulfur donor + 2 S-Adenosyl-L-methionine + 2 e- + 2 H+ <=> Biotin + 2 L-Methionine + 2 5'-Deoxyadenosine (R01078, EC 2.8.1.6). Catalysed by biotin synthase: bioB (MJO55_12695).

Further reactions
Malonyl-[acp] methyl ester => 3-Ketoglutaryl-[acp] methyl ester. Malonyl-[acp] methyl ester + Malonyl-[acyl-carrier protein] <=> 3-Ketoglutaryl-[acp] methyl ester + CO2 + Acyl-carrier protein (R10115, EC 2.3.1.179). Catalysed by 3-oxoacyl-[acyl-carrier-protein] synthase II: MJO55_07100.
3-Ketoglutaryl-[acp] methyl ester => 3-Hydroxyglutaryl-[acp] methyl ester. 3-Ketoglutaryl-[acp] methyl ester + NADPH + H+ <=> 3-Hydroxyglutaryl-[acp] methyl ester + NADP+ (R10116, EC 1.1.1.100). Catalysed by 3-oxoacyl-[acyl-carrier protein] reductase: MJO55_24055, fabG (MJO55_25405), MJO55_01235, MJO55_06795, fabG (MJO55_09020), MJO55_15085, MJO55_19110, MJO55_27190.
Glutaryl-[acp] methyl ester => 3-Ketopimeloyl-[acp] methyl ester. Glutaryl-[acp] methyl ester + Malonyl-[acyl-carrier protein] <=> 3-Ketopimeloyl-[acp] methyl ester + CO2 + Acyl-carrier protein (R10119, EC 2.3.1.179). Catalysed by 3-oxoacyl-[acyl-carrier-protein] synthase II: MJO55_07100.
3-Ketopimeloyl-[acp] methyl ester => 3-Hydroxypimeloyl-[acp] methyl ester. 3-Ketopimeloyl-[acp] methyl ester + NADPH + H+ <=> 3-Hydroxypimeloyl-[acp] methyl ester + NADP+ (R10120, EC 1.1.1.100). Catalysed by 3-oxoacyl-[acyl-carrier protein] reductase: MJO55_24055, fabG, MJO55_01235, MJO55_06795, MJO55_15085, MJO55_19110, MJO55_27190.
8-Amino-7-(carboxyamino)nonanoate => Dethiobiotin. 8-Amino-7-(carboxyamino)nonanoate + ATP <=> Dethiobiotin + ADP + Orthophosphate (R12934, EC 6.3.3.3). Catalysed by dethiobiotin synthetase: bioD.
Biotin => Biotinyl-5'-AMP. ATP + Biotin <=> Diphosphate + Biotinyl-5'-AMP (R01074, EC 6.3.4.15). Catalysed by BirA family transcriptional regulator, biotin operon repressor / biotin---[acetyl-CoA-carboxylase] ligase: MJO55_07415.
Biotinyl-5'-AMP => Holo-[carboxylase]. Biotinyl-5'-AMP + Apo-[carboxylase] <=> AMP + Holo-[carboxylase] (R05145, EC 6.3.4.15). Catalysed by BirA family transcriptional regulator, biotin operon repressor / biotin---[acetyl-CoA-carboxylase] ligase: MJO55_07415.
Biotin sulfoxide => Biotin. Biotin sulfoxide + NADPH + H+ <=> Biotin + NADP+ + H2O (R10127, EC 1.-.-.-). Catalysed by biotin/methionine sulfoxide reductase: MJO55_10960.

Modules complete in this genome
Biotin biosynthesis, pimeloyl-ACP/CoA => biotin (M00123)
